# Phosphotransferase system (PTS) - Brucella pinnipedialis B2/94
KEGG pathway bpp02060
Organism: Brucella pinnipedialis B2/94 (Prokaryotes > Bacteria > Alphaproteobacteria > Brucella)
The steps and any description are KEGG's general ones. This genome's genes are matched to them by orthology.
Class: Environmental Information Processing > Membrane transport

The phosphoenolpyruvate (PEP)-dependent phosphotransferase system (PTS) is a major mechanism used by bacteria for uptake of carbohydrates, particularly hexoses, hexitols, and disaccharides, where the source of energy is from PEP. The PTS consists of two general components, enzyme I (EI) and histidine phosphocarrier protein (HPr), and of membrane-bound sugar specific permeases (enzymes II). Each enzyme II (EII) complex consists of one or two hydrophobic integral membrane domains (domains C and D) and two hydrophilic domains (domains A and B). EII complexes may exist as distinct proteins or as a single multidomain protein. The PTS catalyzes the uptake of carbohydrates and their conversion into their respective phosphoesters during transport. There are four successive phosphoryl transfers in the PTS. Initial autophosphorylation of EI, using PEP as a substrate, is followed by transfer of the phosphoryl group from EI to HPr. EIIA catalyzes the self-phosphoryl transfer from HPr after which the phosphoryl group is transferred to histidine or cysteine residues of EIIB. The sugar is transported through the membrane-bound EIIC and is phosphorylated by the appropriate sugar-specific EIIB.

[Interactions and regulation (reference wiring, genes placed by orthology)]
  ptsH activates BPI_I2152 [manXa] by phosphorylation.
  BPI_I2152 [manXa] is linked to D-Mannose 6-phosphate (relation type not given).
  D-Mannose is linked to BPI_I2152 [manXa] (relation type not given).
  Nitrogen is linked to ptsN (relation type not given).

[Genes]
  ptsH (BPI_I2153): PtsH, phosphocarrier protein HPr [K02784]
  BPI_I2152: PTS system, IIA component [K02793; EC 2.7.1.191]
  ptsP (BPI_I1930): phosphoenolpyruvate-protein phosphotransferase [K08484; EC 2.7.3.9]
  ptsN (BPI_I162): PTS IIA-like nitrogen-regulatory protein PtsN [K02806; EC 2.7.1.-]
